Protein modification > phosphorylation > TKL protein kinase superfamily > LRR-X protein kinase families > protein kinase (LRR-Xc)
Manihot esculenta, MapMan bin assignment (MapMan store resource 540)

Identifier: 18.4.1.10.3
Parent bin: Protein modification > phosphorylation > TKL protein kinase superfamily > LRR-X protein kinase families

Genes assigned to this bin (4):
LOC110621429, LOC110622439, LOC110608556, manes.18g100200
